Organism: Granulicella tundricola MP5ACTX9. Proteins placed by automatic annotation (unreviewed entries).

Member: anhydro-N-acetylmuramic acid kinase (EC 2.7.1.170). Genes: anmK (AciX9_2241, E8X358)
  1,6-anhydro-N-acetyl-beta-muramate + ATP + H2O = N-acetyl-D-muramate 6-phosphate + ADP + H(+) [RHEA:24952]

Pathway: peptidoglycan recycling (cell wall biogenesis) in Granulicella tundricola MP5ACTX9.
